Cobalamine/B12 biosynthesis in Hydrogenimonas

Genome GCA_003945285.1 (Campylobacterota); 2 of 24 orthologous groups present.

- CysG, Uroporphyrinogen-III C-methyltransferase (COG0007; EC 2.1.1.107): NNO_0546 (BBG65249.1, 251 aa)
- BtuR, ATP:corrinoid adenosyltransferase (COG2109; EC 2.5.1.17): NNO_1542 (BBG66245.1, 169 aa)
Not found in this genome: CobF (COG2243), CobJ (COG1010), CobM (COG2875), CobK (COG2099), CobL (COG2241), CobL (COG2242), CobH (COG2082), CobB (COG1797), CobN (COG1429), CobT2 (COG4547), PduO (COG2096), CobQ (COG1492), CbiB (COG1270), CobY (COG2266), CobU (COG2087), CobS (COG0368), CbiK (COG4822), SirB (COG2138), CbiG (COG2073), CbiD (COG1903), CobT (COG2038), CbiZ (COG1865)
